Other glycan degradation - Curtobacterium flaccumfaciens pv. flaccumfaciens P990
KEGG pathway cqf00511
Organism: Curtobacterium flaccumfaciens pv. flaccumfaciens P990 (Prokaryotes > Bacteria > Actinomycetota > Curtobacterium)
Derived from the reference map by orthology, which does not show that the pathway is active here.
Class: Metabolism > Glycan biosynthesis and metabolism

## Genes
  GBG65_09230: DUF4981 domain-containing protein [K01190; EC 3.2.1.23]
  GBG65_03845: family 20 glycosylhydrolase [K12373; EC 3.2.1.52]
  GBG65_09550: beta-N-acetylhexosaminidase [K12373; EC 3.2.1.52]
  GBG65_04900: alpha-mannosidase [K01191; EC 3.2.1.24]
  GBG65_12355: alpha-mannosidase [K01191; EC 3.2.1.24]
  GBG65_09455: glycoside hydrolase family 2 protein [K01192; EC 3.2.1.25]
  GBG65_20860: glycoside hydrolase family 2 protein [K01192; EC 3.2.1.25]
